Target: PXDNL
Organism: Homo sapiens
Evidence: text mining, prediction, high-throughput screens or automatic expansion of pathway diagrams; not curated as such by hand
Identifier: A1KZ92
Protein name: Probable oxidoreductase PXDNL

Text-mined or predicted regulation:
1. Transcription factors without a cited paper, each regulates transcription of PXDNL: CEBPA, CTCF, EGR1, ESR1, FOS, FOXA1, RUNX1, SOX2, STAT1, TFAP2C [PAZAR, DoRothEA confidence D]; POU4F2 [ReMap, DoRothEA confidence D]

Intercellular roles and location: extracellular, intracellular, plasma membrane, secreted